NAD(+) biosynthesis in Bifidobacterium mongoliense DSM 21395

Class: Cofactor biosynthesis. Proteins placed by automatic annotation (unreviewed entries).

Sub-pathway: nicotinate D-ribonucleotide from nicotinate
Step 1 of 1: nicotinate phosphoribosyltransferase (EC 6.3.4.21). Genes: BMON_1582 (A0A087C4W7)
  5-phospho-alpha-D-ribose 1-diphosphate + nicotinate + ATP + H2O = nicotinate beta-D-ribonucleotide + ADP + phosphate + diphosphate [RHEA:36163]

Sub-pathway: deamido-NAD(+) from nicotinate D-ribonucleotide
Step 1 of 1: nicotinate-nucleotide adenylyltransferase (EC 2.7.7.18). Genes: BMON_1768 (A0A087BS74)
  nicotinate beta-D-ribonucleotide + ATP + H(+) = deamido-NAD(+) + diphosphate [RHEA:22860]

Sub-pathway: NAD(+) from deamido-NAD(+) (L-Gln route)
Step 1 of 1: NAD(+) synthase (glutamine-hydrolyzing) (EC 6.3.5.1). Genes: nadE (BMON_0547, A0A087C141)
  deamido-NAD(+) + L-glutamine + ATP + H2O = L-glutamate + AMP + diphosphate + NAD(+) + H(+) [RHEA:24384]
